Fatty acid metabolism in Aegithalos caudatus

Class: Lipid metabolism. Proteins placed by automatic annotation (unreviewed entries).

Member: palmitoyl-CoA hydrolase (EC 3.1.2.2). Genes: Acot11 (AEGCAU_R06266, A0A850YKA3)
  hexadecanoyl-CoA + H2O = hexadecanoate + CoA + H(+) [RHEA:16645]
  tetradecanoyl-CoA + H2O = tetradecanoate + CoA + H(+) [RHEA:40119]
  dodecanoyl-CoA + H2O = dodecanoate + CoA + H(+) [RHEA:30135]
  butanoyl-CoA + H2O = butanoate + CoA + H(+) [RHEA:40111]
Other members. Genes: Tmem189 (AEGCAU_R08268, A0A850YAW0)
